Regulon: Jcr4S03023.50 targets (part 2 of 2)
Species: Jatropha curcas
Database: PlantRegMap
Method: promoter scan with the factor's binding motif, no further support

Genes with the motif in their promoter, continued:
Jcr4S00776.110, Jcr4S08271.20, Jcr4S06356.10, Jcr4S11396.20, Jcr4S20685.20, Jcr4S00398.40, Jcr4U29021.10, Jcr4S11203.20, Jcr4U28871.30, Jcr4S08059.10, Jcr4U30615.10, Jcr4S13179.20, Jcr4S00039.70, Jcr4S00367.50, Jcr4S11491.20, Jcr4S08430.20, Jcr4S09356.70, Jcr4S02654.10, Jcr4S05567.10, Jcr4S00064.140, Jcr4S19321.20, Jcr4S09196.10, Jcr4S02541.80, Jcr4S12959.40, Jcr4S09414.10,
Jcr4S05009.10, Jcr4S00327.50, Jcr4S06273.30, Jcr4S13545.20, Jcr4S09929.10, Jcr4S01573.50, Jcr4U32642.10, Jcr4S03464.30, Jcr4S00260.20, Jcr4S06147.10, Jcr4S01777.50, Jcr4S28376.20, Jcr4S00545.10, Jcr4S06822.10, Jcr4S00075.40, Jcr4S03847.80, Jcr4S20310.10, Jcr4S24804.10, Jcr4S00712.130, Jcr4S24529.10, Jcr4S02898.10, Jcr4S25809.10, Jcr4S00031.160, Jcr4S13149.10, Jcr4S02801.20,
Jcr4S00153.70, Jcr4S18860.10, Jcr4S04408.70, Jcr4S06942.10, Jcr4U28974.30, Jcr4U30809.20, Jcr4S02938.30, Jcr4S03351.30, Jcr4S27364.10, Jcr4S01290.20, Jcr4S21263.20, Jcr4S01213.10, Jcr4S04156.10, Jcr4S23097.10, Jcr4S09590.20, Jcr4S04089.10, Jcr4S02506.10, Jcr4S01022.30, Jcr4S09313.10, Jcr4S01270.50, Jcr4U32378.10, Jcr4S26697.10, Jcr4S01398.80, Jcr4S06806.20, Jcr4S09103.20,
Jcr4S04750.50, Jcr4S07515.10, Jcr4S27482.10, Jcr4S06943.30, Jcr4S25652.10, Jcr4S17027.20, Jcr4S26844.10, Jcr4S01876.70, Jcr4S25235.10, Jcr4S03069.30, Jcr4S00066.200, Jcr4S06491.20, Jcr4S01162.90, Jcr4S10516.10, Jcr4S26504.10, Jcr4S02301.20, Jcr4S18671.20, Jcr4S00114.10, Jcr4S00396.40, Jcr4S16027.20, Jcr4S10738.10, Jcr4S03023.20, Jcr4S01774.60, Jcr4S16151.20, Jcr4S00343.70,
Jcr4U31181.20, Jcr4S02256.80, Jcr4S13649.10, Jcr4U38046.10, Jcr4S13113.20, Jcr4S05552.20, Jcr4S01675.20, Jcr4S19606.10, Jcr4S25708.10, Jcr4S00591.90, Jcr4S03746.40, Jcr4S16877.20, Jcr4S03171.20, Jcr4S02403.20, Jcr4S04615.10, Jcr4S02382.30, Jcr4S06068.40, Jcr4S01153.20, Jcr4S11042.30, Jcr4S04346.20, Jcr4S28652.30, Jcr4U35030.10, Jcr4S02315.20, Jcr4S07767.10, Jcr4S00378.90,
Jcr4S00379.100, Jcr4S15976.10, Jcr4S11659.20, Jcr4S21344.30, Jcr4S00364.70, Jcr4S02785.30, Jcr4S01018.30, Jcr4S25975.10, Jcr4S00552.60, Jcr4S19843.10, Jcr4S20546.30, Jcr4S02210.10, Jcr4S08357.30, Jcr4S04812.20, Jcr4S06718.40, Jcr4S21465.20, Jcr4S11396.40, Jcr4S07063.20, Jcr4S00189.20, Jcr4S00605.40, Jcr4S01932.20, Jcr4S04918.10, Jcr4S06209.10, Jcr4S04804.50, Jcr4S21319.10,
Jcr4S02836.50, Jcr4S00230.70, Jcr4U35999.10, Jcr4S10823.20, Jcr4U30521.10, Jcr4S00077.10, Jcr4S27862.30, Jcr4S02534.20, Jcr4S00241.130, Jcr4S00508.50, Jcr4S00091.80, Jcr4S01322.70, Jcr4S20271.10, Jcr4S02131.60, Jcr4S00192.50, Jcr4S02872.10, Jcr4S11507.30, Jcr4S03846.30, Jcr4S04684.10, Jcr4S01003.90, Jcr4S05522.50, Jcr4S28563.20, Jcr4U32373.10, Jcr4S05103.20, Jcr4S07630.20,
Jcr4U30066.10, Jcr4S00390.30, Jcr4U32067.10, Jcr4S21302.30, Jcr4S02133.20, Jcr4S08307.10, Jcr4S00092.10, Jcr4S00982.70, Jcr4S18951.10, Jcr4S12318.10, Jcr4U29348.10, Jcr4S01114.20, Jcr4U30631.10, Jcr4U30897.10, Jcr4S04117.10, Jcr4S28275.20, Jcr4S02243.10, Jcr4S07223.40, Jcr4S00513.20, Jcr4S00191.80, Jcr4S17840.10, Jcr4S03878.20, Jcr4S05454.10, Jcr4S00573.50, Jcr4S13171.20,
Jcr4S20762.10, Jcr4S03224.50, Jcr4S05943.70, Jcr4S00030.130, Jcr4S06128.20, Jcr4S27977.10, Jcr4S15447.10, Jcr4S13516.50, Jcr4U29038.50, Jcr4S07885.10, Jcr4U35427.10, Jcr4S21404.10, Jcr4S01714.20, Jcr4S01217.40, Jcr4S01927.30, Jcr4U28797.10, Jcr4U29105.20, Jcr4S02205.40, Jcr4S27373.20, Jcr4S20566.10, Jcr4S09728.20, Jcr4S28343.10, Jcr4S00713.20, Jcr4S06311.20, Jcr4S16560.70,
Jcr4S02665.10, Jcr4S00328.30, Jcr4S17000.10, Jcr4S06194.10, Jcr4S05717.10, Jcr4S09810.10, Jcr4S01813.40, Jcr4S21493.20, Jcr4U31545.10, Jcr4S02156.50, Jcr4S03789.10, Jcr4U35529.10, Jcr4S17776.10, Jcr4S02822.20, Jcr4S07191.40, Jcr4S00168.10, Jcr4S00591.140, Jcr4S03396.40, Jcr4U32676.10, Jcr4S10051.40, Jcr4S17355.10, Jcr4S00126.40, Jcr4S19640.10, Jcr4S02615.20, Jcr4S23079.20,
Jcr4S26686.30, Jcr4S01546.40, Jcr4S27116.20, Jcr4S00209.160, Jcr4S16328.10, Jcr4U29015.30, Jcr4S00428.50, Jcr4S04275.10, Jcr4S15708.10, Jcr4S27052.10, Jcr4S00005.300, Jcr4S00104.30, Jcr4S00283.80, Jcr4S20068.20, Jcr4S00149.100, Jcr4S03384.70, Jcr4S00137.100, Jcr4S04580.20, Jcr4S00226.160, Jcr4S03364.10, Jcr4S01379.60, Jcr4S01664.10, Jcr4U31839.10, Jcr4S26918.10, Jcr4S28413.10,
Jcr4S09386.10, Jcr4S18322.10, Jcr4S01653.60, Jcr4S06595.20, Jcr4S07443.10, Jcr4S04977.40, Jcr4S08316.10, Jcr4S05003.30, Jcr4S01048.30, Jcr4S13172.10, Jcr4S01141.30, Jcr4S09217.30, Jcr4S18407.10, Jcr4S26065.20, Jcr4S00892.40, Jcr4U29179.20, Jcr4S09840.10, Jcr4S00377.70, Jcr4S00159.60, Jcr4S21556.30, Jcr4S23308.10, Jcr4S01752.90, Jcr4S00742.70, Jcr4S16089.30, Jcr4S00616.40,
Jcr4S06868.30, Jcr4S05727.40, Jcr4S22461.10, Jcr4S03501.20, Jcr4S04733.10, Jcr4S27533.10, Jcr4S08819.10, Jcr4U29152.10, Jcr4S26238.10, Jcr4S00488.40, Jcr4S17589.10, Jcr4S01385.80, Jcr4U34970.10, Jcr4S01099.20, Jcr4S00591.130, Jcr4U28941.30, Jcr4S02999.20, Jcr4S02840.10, Jcr4S16669.10, Jcr4U33769.10, Jcr4S09874.20, Jcr4U30358.10, Jcr4S07928.10, Jcr4S02288.50, Jcr4S04776.10,
Jcr4S00546.20, Jcr4U34133.10, Jcr4S06044.30, Jcr4S09399.20, Jcr4S20728.30, Jcr4S13851.30, Jcr4S01431.40, Jcr4S08753.10, Jcr4S01749.60, Jcr4S03847.50, Jcr4S02230.40, Jcr4S07031.10, Jcr4S09456.10, Jcr4S00735.50, Jcr4S01416.130, Jcr4S20278.10, Jcr4S07174.10, Jcr4S05676.10, Jcr4S18274.10, Jcr4U32159.10, Jcr4S20343.10, Jcr4S03812.50, Jcr4S06025.30, Jcr4S27178.10, Jcr4U29713.10,
Jcr4S21687.10, Jcr4S13292.20, Jcr4S20253.30, Jcr4S09110.10, Jcr4S04511.30, Jcr4S13850.10, Jcr4S27035.20, Jcr4S16826.20, Jcr4S27310.10, Jcr4U31046.10, Jcr4S00664.60, Jcr4U32184.20, Jcr4S07060.20, Jcr4U30393.10, Jcr4S11597.30, Jcr4S02187.20, Jcr4S03231.30, Jcr4S05633.10, Jcr4S01150.20, Jcr4U29446.10, Jcr4S03557.30, Jcr4S19814.20, Jcr4S00290.80, Jcr4S25330.10, Jcr4S15807.40,
Jcr4S07726.60, Jcr4S21542.20, Jcr4S28533.10, Jcr4U34936.20, Jcr4S20388.50, Jcr4S27428.10, Jcr4S13407.30, Jcr4S06975.50, Jcr4S20521.30, Jcr4S09797.20, Jcr4S13172.50, Jcr4S27811.10, Jcr4S01176.70, Jcr4S05221.30, Jcr4S01862.70, Jcr4S08234.10, Jcr4S11591.30, Jcr4S28516.20, Jcr4S20566.20, Jcr4S02892.10, Jcr4U34791.10, Jcr4U30916.20, Jcr4S25931.20, Jcr4S21372.20, Jcr4S08998.30,
Jcr4S27299.30, Jcr4S00861.20, Jcr4S01572.10, Jcr4U31424.10, Jcr4S00981.50, Jcr4S05592.10, Jcr4S18153.10, Jcr4S17014.30, Jcr4U30517.10, Jcr4S22921.10, Jcr4S16247.30, Jcr4S00387.30, Jcr4S07331.60, Jcr4S16302.20, Jcr4U30668.10, Jcr4S02521.40, Jcr4S04629.40, Jcr4S21396.30, Jcr4S00615.20, Jcr4S02000.20, Jcr4S00223.60, Jcr4S20737.20, Jcr4S03304.20, Jcr4S16029.10, Jcr4S20118.20,
Jcr4U34936.10, Jcr4S26864.40, Jcr4S03126.10, Jcr4S00182.50, Jcr4S00512.70, Jcr4S12978.10, Jcr4S02962.20, Jcr4S28268.10, Jcr4S09630.40, Jcr4U32593.10, Jcr4S09352.50, Jcr4S04408.40, Jcr4U34512.10, Jcr4S01258.40, Jcr4S01288.50, Jcr4S04230.60, Jcr4S02069.20, Jcr4S07351.30, Jcr4S01514.40, Jcr4S03684.40, Jcr4U33392.10, Jcr4S04722.20, Jcr4S13695.30, Jcr4S07112.10, Jcr4S21033.20,
Jcr4S26686.20, Jcr4S17007.40, Jcr4S27228.10, Jcr4S00293.70, Jcr4S27091.10, Jcr4S11449.10, Jcr4S27635.20, Jcr4S23924.10, Jcr4S07682.10, Jcr4S21550.20, Jcr4S03068.10, Jcr4S01231.30, Jcr4S16594.10, Jcr4S00059.170, Jcr4S21548.20, Jcr4U34524.10, Jcr4S04757.20, Jcr4S11405.20, Jcr4S24250.10, Jcr4U30174.10, Jcr4S00353.50, Jcr4U29196.20, Jcr4S00296.200, Jcr4S01137.40, Jcr4U29304.10,
Jcr4S00094.130, Jcr4S01116.80, Jcr4S24150.10, Jcr4U30147.10, Jcr4S04719.10, Jcr4S07787.50, Jcr4U36526.10, Jcr4S24891.10, Jcr4S09523.30, Jcr4S02711.40, Jcr4S03831.20, Jcr4S21508.20, Jcr4S00021.330, Jcr4S00197.50, Jcr4S03182.20, Jcr4S14477.10, Jcr4S15320.20, Jcr4S00720.20, Jcr4S13174.10, Jcr4S01921.40, Jcr4S05105.10, Jcr4U30696.10, Jcr4S03782.20, Jcr4S28079.20, Jcr4S00402.50,
Jcr4S28119.20, Jcr4S01732.10, Jcr4S21358.30, Jcr4S03965.10, Jcr4S08174.20, Jcr4S09887.10, Jcr4S12366.10, Jcr4S17330.10, Jcr4U29015.20, Jcr4S26704.30, Jcr4S16423.10, Jcr4S17047.10, Jcr4S23148.10, Jcr4S12783.10, Jcr4S01823.40, Jcr4U31564.10, Jcr4S20484.10, Jcr4U29495.10, Jcr4S00072.110, Jcr4S07278.50, Jcr4S07636.20, Jcr4S01697.50, Jcr4S22648.10, Jcr4S16086.20, Jcr4S00051.140,
Jcr4S06909.20, Jcr4S08273.20, Jcr4S09266.10, Jcr4S00137.160, Jcr4U29923.10, Jcr4S16845.20, Jcr4S06019.10, Jcr4S01288.40, Jcr4U31493.10, Jcr4S00170.40, Jcr4S12750.20, Jcr4S00092.80, Jcr4S02834.10, Jcr4S00578.20, Jcr4S09117.30, Jcr4S02940.20, Jcr4S09267.20, Jcr4S23215.10, Jcr4S13235.10, Jcr4S00781.40, Jcr4U33657.10, Jcr4S28501.20, Jcr4S26043.10, Jcr4S28320.10, Jcr4S02494.10,
Jcr4S01766.50, Jcr4S00233.70, Jcr4S14235.10, Jcr4S02817.50, Jcr4S00205.130, Jcr4U29648.10, Jcr4S27925.20, Jcr4S10509.10, Jcr4U29118.20, Jcr4S03597.10, Jcr4S11583.20, Jcr4S01153.10, Jcr4S06088.20, Jcr4U33168.10, Jcr4S01567.40, Jcr4S13234.20, Jcr4S04496.10, Jcr4S00291.130, Jcr4S06109.20, Jcr4S16877.40, Jcr4S01086.80, Jcr4S09960.20, Jcr4S20934.10, Jcr4S01567.30, Jcr4S05316.30,
Jcr4S00642.50, Jcr4S01494.40, Jcr4S13088.30, Jcr4S00094.60, Jcr4S13323.50, Jcr4S16202.10, Jcr4S05032.20, Jcr4S06315.20, Jcr4S11115.10, Jcr4S01337.30, Jcr4S09864.30, Jcr4S00079.120, Jcr4U28922.50, Jcr4S13778.20, Jcr4S08422.20, Jcr4S03043.40, Jcr4S02592.50, Jcr4U28911.20, Jcr4S00007.90, Jcr4S01232.120, Jcr4S16658.30, Jcr4S02532.60, Jcr4S07981.20, Jcr4S05747.10, Jcr4S07981.40,
Jcr4S17590.10, Jcr4S13209.20, Jcr4S16863.30, Jcr4S02124.10, Jcr4S13697.20, Jcr4S25920.10, Jcr4U30532.20, Jcr4U32245.10, Jcr4S25694.30, Jcr4S01567.20, Jcr4S00017.220, Jcr4S00524.20, Jcr4S16687.20, Jcr4S13783.20, Jcr4S26767.10, Jcr4S24519.10, Jcr4S13029.30, Jcr4S01215.30, Jcr4S15880.30, Jcr4S21270.20, Jcr4U28999.20, Jcr4S04391.10, Jcr4S01199.20, Jcr4S00493.20, Jcr4S17057.20,
Jcr4S00075.30, Jcr4S06370.50, Jcr4U33420.10, Jcr4S05563.20, Jcr4S28536.10, Jcr4S04434.20, Jcr4S03221.10, Jcr4S03152.20, Jcr4S16470.20, Jcr4S25166.10, Jcr4S27392.20, Jcr4S07974.30, Jcr4S00205.40, Jcr4S00323.20, Jcr4S15017.10, Jcr4S21527.20, Jcr4U29020.10, Jcr4S00360.90, Jcr4S19304.10, Jcr4S13643.30, Jcr4S18162.10, Jcr4S14475.20, Jcr4S03294.10, Jcr4S00114.100, Jcr4S01283.30,
Jcr4S18336.20, Jcr4S15930.10, Jcr4S16615.10, Jcr4S05273.30, Jcr4S16270.10, Jcr4U33413.10, Jcr4S16313.10, Jcr4S01070.40, Jcr4S11325.30, Jcr4S00007.250, Jcr4U30655.20, Jcr4S11591.50, Jcr4S16959.20, Jcr4U34669.10, Jcr4S02270.10, Jcr4S13719.40, Jcr4S26164.20, Jcr4S11551.80, Jcr4S02861.40, Jcr4S00139.60, Jcr4S14582.10, Jcr4S28608.10, Jcr4S15944.10, Jcr4S20341.30, Jcr4S11280.10,
Jcr4S05035.20, Jcr4S01654.20, Jcr4S00166.70, Jcr4S00528.110, Jcr4S24909.10, Jcr4S04848.30, Jcr4U29038.10, Jcr4S00218.120, Jcr4S04166.30, Jcr4S01338.90, Jcr4S03653.30, Jcr4U30916.10, Jcr4S11551.40, Jcr4S07210.10, Jcr4S13297.20, Jcr4S06934.30, Jcr4S02167.40, Jcr4S13905.40, Jcr4S06298.10, Jcr4S03043.60, Jcr4S04538.50, Jcr4S00775.30, Jcr4S21905.10, Jcr4S05123.20, Jcr4S21446.20,
Jcr4S13811.30, Jcr4S05862.10, Jcr4S05622.30, Jcr4S26802.20, Jcr4S19371.10, Jcr4S15819.20, Jcr4S11886.30, Jcr4S01456.10, Jcr4S02190.70, Jcr4S02900.30, Jcr4S21493.30, Jcr4U33047.20, Jcr4S11366.10, Jcr4S16047.20, Jcr4S28294.20, Jcr4S00844.30, Jcr4S24747.10, Jcr4S00046.110, Jcr4S00009.90, Jcr4S27709.10, Jcr4S05579.40, Jcr4S04215.40, Jcr4S04099.20, Jcr4S00344.20, Jcr4S11196.20,
Jcr4S03310.10, Jcr4U34854.10, Jcr4S00306.30, Jcr4S08282.10, Jcr4S20659.10, Jcr4S10715.20, Jcr4S20641.20, Jcr4S20312.30, Jcr4U28836.10, Jcr4S03957.30, Jcr4S21600.20, Jcr4S03521.10, Jcr4S09423.20, Jcr4S07189.10, Jcr4S20279.20, Jcr4S11445.10, Jcr4S00053.10, Jcr4S02866.60, Jcr4S19616.10, Jcr4S12236.10, Jcr4S28018.20, Jcr4S21053.30, Jcr4S12057.20, Jcr4S13764.40, Jcr4S26065.10,
Jcr4S13883.20, Jcr4S01635.30, Jcr4S16059.10, Jcr4S00591.40, Jcr4U30921.20, Jcr4S02329.50, Jcr4S15179.10, Jcr4S02230.10, Jcr4S01346.30, Jcr4S26403.20, Jcr4S11446.20, Jcr4U30000.10, Jcr4S05451.40, Jcr4S07079.20, Jcr4S28058.10, Jcr4S20487.20, Jcr4S14768.10, Jcr4S05989.50, Jcr4S27965.20, Jcr4S02649.20, Jcr4S02357.90, Jcr4S01519.20, Jcr4S27117.10, Jcr4U29443.20, Jcr4U29155.10,
Jcr4S23559.10, Jcr4S00206.40, Jcr4S01250.30, Jcr4U30004.10, Jcr4U34740.10, Jcr4S21836.10, Jcr4S04647.30, Jcr4S18020.10, Jcr4S06028.10, Jcr4S13323.40, Jcr4U34937.10, Jcr4S28375.20, Jcr4U28893.10, Jcr4S26116.20, Jcr4S09181.10, Jcr4S01069.20, Jcr4S03411.30, Jcr4S23724.10, Jcr4S24415.10, Jcr4S12125.30, Jcr4S05376.30, Jcr4S02308.90, Jcr4S19792.20, Jcr4S00729.10, Jcr4S04617.30,
Jcr4S08758.20, Jcr4S20509.10, Jcr4S08176.40, Jcr4S21404.30, Jcr4S16892.20, Jcr4S16746.10, Jcr4S00531.10, Jcr4S26214.20, Jcr4S16028.10, Jcr4S00170.160, Jcr4S00033.100, Jcr4S16535.10, Jcr4S26791.10, Jcr4S00524.140, Jcr4U28979.20, Jcr4S00011.120, Jcr4S10561.10, Jcr4S02849.20, Jcr4S00021.140, Jcr4U33172.10, Jcr4S12558.10, Jcr4S11447.20, Jcr4S15809.40, Jcr4S19410.20, Jcr4S02168.20,
Jcr4S07603.30, Jcr4S26244.10, Jcr4S11719.20, Jcr4S21060.10, Jcr4S25986.10, Jcr4S00575.30, Jcr4S11585.10, Jcr4S03201.20, Jcr4U29062.10, Jcr4S16791.30, Jcr4S00782.30, Jcr4S10549.10, Jcr4S21283.40, Jcr4S04344.60, Jcr4S01595.10, Jcr4S13376.30, Jcr4S02983.10, Jcr4S03139.10, Jcr4S00558.60, Jcr4S27908.10, Jcr4S05094.20, Jcr4S01316.10, Jcr4S01850.20, Jcr4S11748.10, Jcr4S15930.20,
Jcr4S12539.20, Jcr4S00114.150, Jcr4S10931.10, Jcr4U31240.20, Jcr4S20475.10, Jcr4S02379.10, Jcr4S02377.20, Jcr4S04064.20, Jcr4S04469.50, Jcr4S21575.20, Jcr4S16178.30, Jcr4S07711.10, Jcr4S26974.10, Jcr4S04323.10, Jcr4S00964.10, Jcr4S04770.20, Jcr4S05403.10, Jcr4S21026.30, Jcr4S08230.20, Jcr4S01338.30, Jcr4S00472.140, Jcr4S20098.30, Jcr4S07278.70, Jcr4U31048.10, Jcr4S04362.40,
Jcr4S09032.20, Jcr4S00788.60, Jcr4S04006.20, Jcr4S01062.60, Jcr4U35651.20, Jcr4S26264.20, Jcr4S19367.10, Jcr4S06238.30, Jcr4S28656.20, Jcr4S02433.10, Jcr4S08357.20, Jcr4S00072.50, Jcr4S01568.40, Jcr4S05969.20, Jcr4S00613.10, Jcr4S05588.10, Jcr4S20424.10, Jcr4S00167.130, Jcr4S07998.10, Jcr4S09496.40, Jcr4S03775.10, Jcr4S06450.20, Jcr4U33225.10, Jcr4S00346.100, Jcr4S00292.20,
Jcr4S08012.20, Jcr4S02929.30, Jcr4S04785.20, Jcr4S12122.10, Jcr4U31060.10, Jcr4S02310.30, Jcr4S00300.30, Jcr4S04323.20, Jcr4S22678.10, Jcr4S05567.20, Jcr4S03023.40, Jcr4S18677.10, Jcr4U29060.10, Jcr4S28645.10, Jcr4S11405.40, Jcr4S00106.140, Jcr4S14203.10, Jcr4S13487.10, Jcr4S00541.40, Jcr4S26626.30, Jcr4S14674.20, Jcr4S01505.50, Jcr4S26995.10, Jcr4S03613.20, Jcr4S10762.40,
Jcr4S00798.70, Jcr4S02092.50, Jcr4S13934.10, Jcr4S01654.30, Jcr4S11001.10, Jcr4S07212.30, Jcr4S00858.70, Jcr4S00628.120, Jcr4S22448.10, Jcr4S05166.20, Jcr4U34309.10, Jcr4S28603.10, Jcr4U28802.10, Jcr4S05442.40, Jcr4U30468.20, Jcr4S00174.90, Jcr4S01707.10, Jcr4S00796.10, Jcr4S19520.10, Jcr4S25416.20, Jcr4S00425.50, Jcr4S00080.50, Jcr4S21576.30, Jcr4S11605.10, Jcr4S02674.60,
Jcr4U28960.20, Jcr4S01313.20, Jcr4S16055.10, Jcr4S12523.10, Jcr4S17047.20, Jcr4S04864.20, Jcr4S02542.60, Jcr4S15092.20, Jcr4S00805.10, Jcr4S11117.10, Jcr4S03337.10, Jcr4S13104.10, Jcr4S00149.30, Jcr4S09888.10, Jcr4S07478.20, Jcr4S09810.30, Jcr4S05643.30, Jcr4S16780.20, Jcr4S28569.10, Jcr4S04288.50, Jcr4S00277.30, Jcr4S11186.10, Jcr4S09401.10, Jcr4S02538.10, Jcr4S01460.40,
Jcr4S03514.30, Jcr4S20253.20, Jcr4S07091.10, Jcr4S01563.50, Jcr4S05826.10, Jcr4S00159.30, Jcr4S06855.10, Jcr4S01180.10, Jcr4S20733.10, Jcr4S11668.10, Jcr4S17001.10, Jcr4S03932.20, Jcr4S26403.30, Jcr4S01547.20, Jcr4S05106.30, Jcr4S00680.10, Jcr4S21026.20, Jcr4S17847.10, Jcr4S03953.10, Jcr4S10926.30, Jcr4S20242.30, Jcr4S13778.30, Jcr4S01724.30, Jcr4S20610.10, Jcr4S03844.30,
Jcr4S01424.10, Jcr4S09922.30, Jcr4S05036.40, Jcr4S28353.30, Jcr4S25168.10, Jcr4S04079.50, Jcr4S21294.40, Jcr4S00184.150, Jcr4S05860.10, Jcr4S08221.30, Jcr4S05372.20, Jcr4S26925.20, Jcr4S09806.20, Jcr4U29031.30, Jcr4S28652.20, Jcr4S05688.40, Jcr4U30074.10, Jcr4S01569.30, Jcr4S09349.10, Jcr4S01655.10, Jcr4S07826.10, Jcr4S05799.20, Jcr4S15777.10, Jcr4S03635.30, Jcr4S03036.10,
Jcr4S03283.30, Jcr4S20794.20, Jcr4S27593.10, Jcr4S04864.40, Jcr4S12483.10, Jcr4S13910.10, Jcr4S08959.20, Jcr4S03486.30, Jcr4U29550.10, Jcr4S03309.10, Jcr4U33582.10, Jcr4S27142.10, Jcr4S05937.50, Jcr4S00661.100, Jcr4S15427.10, Jcr4S04739.40, Jcr4S02131.20, Jcr4S20549.10, Jcr4S16579.20, Jcr4S18570.10, Jcr4S13422.10, Jcr4S20365.20, Jcr4S05309.10, Jcr4U30318.20, Jcr4S20583.20,
Jcr4S06130.20, Jcr4S03914.20, Jcr4S00889.30, Jcr4S21330.20, Jcr4S01590.150, Jcr4S09698.10, Jcr4S13849.20, Jcr4S14810.10, Jcr4S13130.20, Jcr4S13852.40, Jcr4S28466.10, Jcr4S09474.20, Jcr4S08355.20, Jcr4S00733.20, Jcr4S03829.20, Jcr4S06308.60, Jcr4S07412.20, Jcr4U31025.20, Jcr4S20012.10, Jcr4U34530.10, Jcr4S13023.20, Jcr4U30507.30, Jcr4S02823.20, Jcr4S03865.20, Jcr4S06258.60,
Jcr4S16231.10, Jcr4S24514.10, Jcr4S04091.30, Jcr4S11562.30, Jcr4S20635.20, Jcr4S11989.10, Jcr4S16908.20, Jcr4S05822.20, Jcr4S04839.10, Jcr4S08357.60, Jcr4S01788.40, Jcr4S08306.10, Jcr4U28976.20, Jcr4S27235.20, Jcr4S00118.80, Jcr4S00244.100, Jcr4S09442.50, Jcr4S00231.70, Jcr4S05041.20, Jcr4U33302.10, Jcr4S05508.10, Jcr4S28389.20, Jcr4S28469.20, Jcr4S09622.50, Jcr4S08637.30,
Jcr4S12374.10, Jcr4S28564.20, Jcr4S12554.20, Jcr4S16348.10, Jcr4S26005.10, Jcr4S26831.10, Jcr4S11576.20, Jcr4S02838.30, Jcr4S03752.10, Jcr4S07154.30, Jcr4S24556.10, Jcr4S01406.60, Jcr4S10984.10, Jcr4S28312.20, Jcr4S08626.10, Jcr4S13088.50, Jcr4S08175.30, Jcr4S25987.20, Jcr4S19144.10, Jcr4S05643.10, Jcr4S09709.30, Jcr4S02247.20, Jcr4S02869.80, Jcr4S07966.20, Jcr4S02824.20,
Jcr4S13888.30, Jcr4S00591.100, Jcr4S19070.10, Jcr4S04259.20, Jcr4S00566.90, Jcr4S06404.10, Jcr4S00057.310, Jcr4S08072.20, Jcr4S03882.20, Jcr4S02734.70, Jcr4S00381.60, Jcr4U31182.10, Jcr4S02363.10, Jcr4U33213.10, Jcr4S02081.40, Jcr4S06155.20, Jcr4S26786.30, Jcr4S00167.40, Jcr4S01218.20, Jcr4S16712.40, Jcr4U29901.10, Jcr4S11010.20, Jcr4S26612.10, Jcr4S16605.20, Jcr4S02866.40,
Jcr4S15889.20, Jcr4S06321.30, Jcr4S02566.20, Jcr4S06804.10, Jcr4S20246.40, Jcr4S20280.10, Jcr4S11028.20, Jcr4U34809.10, Jcr4S00464.60, Jcr4S00269.50, Jcr4U29080.10, Jcr4S04448.10, Jcr4S00945.70, Jcr4S20522.20, Jcr4S01077.20, Jcr4S24862.10, Jcr4S00073.30, Jcr4S03818.40, Jcr4S03346.30, Jcr4S02629.10, Jcr4S03221.20, Jcr4S20426.10, Jcr4S01181.50, Jcr4S01806.10, Jcr4S06165.20,
Jcr4S00024.90, Jcr4S15526.10, Jcr4S06161.20, Jcr4S07212.20, Jcr4S19357.10, Jcr4S00593.110, Jcr4S04347.10, Jcr4U33487.10, Jcr4S09599.20, Jcr4U31954.20, Jcr4S05175.30, Jcr4S00126.30, Jcr4S03879.10, Jcr4S00823.20, Jcr4S13194.40, Jcr4S20847.20, Jcr4S14468.20, Jcr4S00105.200, Jcr4S00408.10, Jcr4S17917.10, Jcr4S00156.90, Jcr4S13694.10, Jcr4S00695.40, Jcr4S17537.20, Jcr4S07681.10,
Jcr4S04942.20, Jcr4S27075.30, Jcr4S23586.10, Jcr4S16675.20, Jcr4S03281.10, Jcr4S01704.20, Jcr4S01426.60, Jcr4S27090.20, Jcr4S09689.30, Jcr4S20032.40, Jcr4S21042.10, Jcr4S26056.10, Jcr4S02485.10, Jcr4S24897.10, Jcr4S10971.20, Jcr4S15496.20, Jcr4U29202.10, Jcr4S26164.30, Jcr4S01682.20, Jcr4S28299.30, Jcr4S11225.10, Jcr4S04993.40, Jcr4S00036.50, Jcr4S00027.200, Jcr4S28102.10,
Jcr4S15588.10, Jcr4S00868.20, Jcr4S04660.10, Jcr4S06589.10, Jcr4S10428.20, Jcr4S03599.20, Jcr4S11542.30, Jcr4S05952.10, Jcr4S20097.10, Jcr4S12232.20, Jcr4S26169.20, Jcr4S02569.10, Jcr4S28561.10, Jcr4S03413.10, Jcr4S20229.20, Jcr4S20167.30, Jcr4U29499.10, Jcr4S20728.10, Jcr4S05510.10, Jcr4S05612.40, Jcr4S21137.10, Jcr4S04250.30, Jcr4S01833.30, Jcr4U37556.10, Jcr4S01862.40,
Jcr4S21292.20, Jcr4S20682.30, Jcr4S01281.70, Jcr4S04450.10, Jcr4S00256.50, Jcr4S25984.10, Jcr4U30813.20, Jcr4S28341.40, Jcr4S00700.70, Jcr4S04255.10, Jcr4S28452.20, Jcr4S00707.90, Jcr4S00491.70, Jcr4S01987.10, Jcr4S21168.40, Jcr4S26685.10, Jcr4S01773.30, Jcr4S00593.140, Jcr4S00328.130, Jcr4S00491.50, Jcr4S16702.40, Jcr4S02652.70, Jcr4S21263.10, Jcr4S01391.20, Jcr4S12983.20,
Jcr4S23824.10, Jcr4S03437.20, Jcr4S28210.10, Jcr4S06333.20, Jcr4U29439.10, Jcr4S01359.20, Jcr4S05166.30, Jcr4S00381.70, Jcr4S20142.20, Jcr4S14196.10, Jcr4S00631.70, Jcr4S05089.10, Jcr4S09756.20, Jcr4S10290.20, Jcr4S16651.20, Jcr4S06153.10, Jcr4S03163.10, Jcr4S01563.30, Jcr4S06351.40, Jcr4S00667.70, Jcr4U32333.10, Jcr4S11809.20, Jcr4S03438.30, Jcr4S03870.30, Jcr4U31291.20,
Jcr4S00438.10, Jcr4S02131.30, Jcr4S25955.20, Jcr4S03388.70, Jcr4S09523.20, Jcr4S02269.10, Jcr4S17241.10, Jcr4S20191.20, Jcr4S09622.20, Jcr4S00907.40, Jcr4S13783.40, Jcr4S26668.10, Jcr4S16358.10, Jcr4S20276.20, Jcr4S01302.100, Jcr4S02659.10, Jcr4S00073.110, Jcr4S01129.30, Jcr4S15965.20, Jcr4S16082.30, Jcr4S09352.70, Jcr4S16726.20, Jcr4S20042.10, Jcr4S11410.40, Jcr4S28163.10,
Jcr4S06900.10, Jcr4S00898.60, Jcr4S02041.30, Jcr4S06401.10, Jcr4S08128.10, Jcr4S02921.20, Jcr4S24174.10, Jcr4S20200.10, Jcr4S27259.10, Jcr4S13766.30, Jcr4S28367.20, Jcr4S04913.40, Jcr4S25848.20, Jcr4S00717.70, Jcr4S20167.20, Jcr4S20626.10, Jcr4S13767.20, Jcr4S13991.10, Jcr4S24886.20, Jcr4S11457.10, Jcr4S07174.30, Jcr4S00090.40, Jcr4U38568.10, Jcr4S03687.10, Jcr4S13113.30,
Jcr4U28932.20, Jcr4S07516.10, Jcr4S00337.10, Jcr4S20880.10, Jcr4S00208.190, Jcr4S00377.20, Jcr4S03719.30, Jcr4S03076.10, Jcr4S03909.20, Jcr4U29829.10, Jcr4S27146.30, Jcr4S06256.50, Jcr4S00445.80, Jcr4S05122.10, Jcr4S18751.10, Jcr4S02843.140, Jcr4S00466.120, Jcr4S26716.20, Jcr4U29883.20, Jcr4S10216.10, Jcr4S13591.10, Jcr4S06221.20, Jcr4S00020.10, Jcr4S00852.30, Jcr4S10963.60,
Jcr4S11265.30, Jcr4S14821.10, Jcr4S04386.30, Jcr4S17499.20, Jcr4S00058.30, Jcr4S25240.10, Jcr4S01164.50, Jcr4U33343.10, Jcr4S07823.10, Jcr4S00037.50, Jcr4S07874.20, Jcr4S00037.300, Jcr4S04409.30, Jcr4S20246.30, Jcr4S03772.40, Jcr4S26407.30, Jcr4S08365.20, Jcr4U29884.20, Jcr4S01151.60, Jcr4S01233.60, Jcr4S28015.10, Jcr4S21388.20, Jcr4S04734.50, Jcr4S05114.30, Jcr4S18470.10,
Jcr4S13063.30, Jcr4U31215.10, Jcr4U33127.10, Jcr4U32951.10, Jcr4S15906.30, Jcr4U31597.10, Jcr4S16081.20, Jcr4S08370.20, Jcr4S16574.10, Jcr4S06798.10, Jcr4S06869.30, Jcr4U28978.30, Jcr4S20465.20, Jcr4S15880.20, Jcr4S13712.30, Jcr4S05641.20, Jcr4S11055.60, Jcr4U29190.30, Jcr4S21398.20, Jcr4S09363.20, Jcr4S01004.50, Jcr4S00227.110, Jcr4S08218.30, Jcr4S10122.10, Jcr4S28097.10,
Jcr4S22827.10, Jcr4S01941.40, Jcr4S06876.10, Jcr4S08552.30, Jcr4S02456.70, Jcr4U36339.10, Jcr4U34092.10, Jcr4S13051.20, Jcr4S13079.10, Jcr4S20015.20, Jcr4U33552.10, Jcr4S01326.30, Jcr4S00665.140, Jcr4S18722.20, Jcr4S00691.20, Jcr4S11772.30, Jcr4S04316.70, Jcr4S09657.30, Jcr4S26469.20, Jcr4U38630.10, Jcr4S28359.30, Jcr4S23363.10, Jcr4S09388.30, Jcr4S28647.10, Jcr4S28077.10,
Jcr4S08249.10, Jcr4U34724.10, Jcr4S16339.10, Jcr4S01017.70, Jcr4S23525.10, Jcr4S26565.40, Jcr4U33613.10, Jcr4U29764.10, Jcr4S26978.10, Jcr4S03255.30, Jcr4U32843.10, Jcr4S00856.60, Jcr4S05104.10, Jcr4S16472.10, Jcr4S02641.10, Jcr4S00995.30, Jcr4S00685.50, Jcr4U29665.10, Jcr4S01115.20, Jcr4S14211.10, Jcr4S00327.110, Jcr4S10164.10, Jcr4S07277.20, Jcr4S03406.70, Jcr4S20885.30,
Jcr4S01056.20, Jcr4S28183.10, Jcr4S00190.60, Jcr4U28880.20, Jcr4S02653.10, Jcr4S20926.20, Jcr4S00514.150, Jcr4S01654.40, Jcr4S28423.30, Jcr4S09864.40, Jcr4S00425.20, Jcr4S00709.20, Jcr4S15905.20, Jcr4S04871.20, Jcr4S07191.10, Jcr4S14316.20, Jcr4S09129.10, Jcr4S02869.50, Jcr4S19928.10, Jcr4S11643.10, Jcr4S00731.30, Jcr4S11478.10, Jcr4S05789.30, Jcr4S00053.240, Jcr4S20467.10,
Jcr4S06061.10, Jcr4S12596.10, Jcr4S10926.10, Jcr4S21485.20, Jcr4S04254.40, Jcr4S09873.30, Jcr4S11089.20, Jcr4S24682.10, Jcr4S02362.80, Jcr4S16080.20, Jcr4S04779.20, Jcr4S00619.50, Jcr4S07225.30, Jcr4S00680.110, Jcr4S21269.20, Jcr4S27376.20, Jcr4S07603.40, Jcr4S00447.20, Jcr4S06082.20, Jcr4S00323.50, Jcr4S15719.20, Jcr4S00458.180, Jcr4S09717.20, Jcr4S01280.10, Jcr4U30500.10,
Jcr4S09791.10, Jcr4S06081.40, Jcr4S04732.50, Jcr4S16026.20, Jcr4S20426.20, Jcr4S20518.10, Jcr4S19906.30, Jcr4S14099.10, Jcr4S13394.30, Jcr4S01918.10, Jcr4S16177.20, Jcr4S07060.30, Jcr4S13949.30, Jcr4S06304.40, Jcr4S09348.10, Jcr4S17864.10, Jcr4S00209.120, Jcr4S25463.10, Jcr4S06721.10, Jcr4S16249.20, Jcr4S03442.20, Jcr4S20292.20, Jcr4S02352.30, Jcr4S10036.10, Jcr4S13632.30,
Jcr4S08327.40, Jcr4S03255.40, Jcr4S20583.10, Jcr4S13362.10, Jcr4S03023.30, Jcr4S25853.20, Jcr4S01682.50, Jcr4S00990.50, Jcr4S02913.10, Jcr4S00408.20, Jcr4S28306.10, Jcr4S18030.10, Jcr4S20654.30, Jcr4S07733.10, Jcr4U33553.10, Jcr4U31898.20, Jcr4S07530.20, Jcr4S12974.10, Jcr4S00092.90, Jcr4U29883.40, Jcr4S05932.30, Jcr4S00206.20, Jcr4S03071.10, Jcr4S19519.20, Jcr4S27456.10,
Jcr4S27392.10, Jcr4S16807.20, Jcr4S00024.130, Jcr4S15106.10, Jcr4S11591.40, Jcr4S04330.20, Jcr4S16878.20, Jcr4S26565.30, Jcr4S21488.10, Jcr4S10865.10, Jcr4S21362.10, Jcr4S16615.60, Jcr4S02667.10, Jcr4S03562.10, Jcr4S25603.20, Jcr4S13694.20, Jcr4S17895.10, Jcr4S12896.10, Jcr4S28629.20, Jcr4S21599.10, Jcr4S13448.10, Jcr4S11172.10, Jcr4U30383.10, Jcr4S12974.20, Jcr4S00418.80,
Jcr4S12843.20, Jcr4S08183.20, Jcr4U38395.10, Jcr4S00148.70, Jcr4S26630.20, Jcr4S00077.80, Jcr4S18529.10, Jcr4S11523.30, Jcr4S11461.20, Jcr4S02637.10, Jcr4S01361.50, Jcr4S01024.40, Jcr4U29086.10, Jcr4S19530.10, Jcr4S27319.10, Jcr4S02673.10, Jcr4S19688.20, Jcr4S03643.20, Jcr4S08550.20, Jcr4S07073.10, Jcr4S00435.60, Jcr4S03467.20, Jcr4S00219.70, Jcr4S01852.20, Jcr4S25840.20,
Jcr4S01994.40, Jcr4S07630.10, Jcr4S05298.10, Jcr4S02039.50, Jcr4S20231.20, Jcr4S14451.40, Jcr4S03847.60, Jcr4U29599.10, Jcr4S09352.90, Jcr4S00307.30, Jcr4S00208.30, Jcr4U34294.10, Jcr4S05522.30, Jcr4U29019.20, Jcr4S03470.40, Jcr4S02655.50, Jcr4S27409.10, Jcr4S00154.10, Jcr4S01180.70, Jcr4U30276.10, Jcr4S04749.20, Jcr4S26439.10, Jcr4S13058.40, Jcr4S02093.10, Jcr4S24164.10,
Jcr4S27719.20, Jcr4U30304.10, Jcr4S09324.20, Jcr4S20728.40, Jcr4S21419.20, Jcr4S03847.10, Jcr4U28917.20, Jcr4S28458.10, Jcr4S06849.20, Jcr4S06975.40, Jcr4S16951.20, Jcr4S00704.60, Jcr4S09806.30, Jcr4S08325.30, Jcr4S13170.30, Jcr4S13557.10, Jcr4S11589.10, Jcr4S03019.30, Jcr4S02742.10, Jcr4S26855.10, Jcr4S12123.10, Jcr4S00668.20, Jcr4S03812.40, Jcr4S03810.50, Jcr4S07134.10,
Jcr4U30532.10, Jcr4S11127.10, Jcr4S26925.10, Jcr4S02098.10, Jcr4U30270.10, Jcr4S00867.60, Jcr4S25951.20, Jcr4U31082.40, Jcr4S11496.20, Jcr4S04941.30, Jcr4S00945.100, Jcr4S00823.40, Jcr4S28157.10, Jcr4S12539.30, Jcr4S06240.10, Jcr4S02000.30, Jcr4U30642.10, Jcr4S03520.30, Jcr4S00356.50, Jcr4S01414.80, Jcr4S21443.20, Jcr4S26396.10, Jcr4S19702.10, Jcr4S02275.40, Jcr4S01944.90,
Jcr4S04213.20, Jcr4S08093.10, Jcr4S05415.10, Jcr4S02350.30, Jcr4S03981.30, Jcr4S05906.20, Jcr4S08218.20, Jcr4S00027.160, Jcr4S03985.10, Jcr4S00233.30, Jcr4U30006.20, Jcr4S11402.10, Jcr4S00635.20, Jcr4S20142.30, Jcr4S00408.90, Jcr4S08186.20, Jcr4S04143.10, Jcr4S13532.30, Jcr4S28496.10, Jcr4S26703.10, Jcr4S00005.310, Jcr4S09066.10, Jcr4S01349.30, Jcr4S08728.10, Jcr4S00215.50,
Jcr4U28823.10, Jcr4S00141.50, Jcr4S02751.70, Jcr4S09397.10, Jcr4S12033.10, Jcr4S11606.40, Jcr4S18537.10, Jcr4S08141.10, Jcr4S18465.10, Jcr4S20200.20, Jcr4S13959.10, Jcr4S10683.10, Jcr4S07159.10, Jcr4S00471.10, Jcr4S01368.20, Jcr4U29876.40, Jcr4S08258.20, Jcr4S02748.30, Jcr4S13893.10, Jcr4S08365.30, Jcr4U33492.10, Jcr4S01541.40, Jcr4S03053.40, Jcr4S02781.50, Jcr4S06308.80,
Jcr4S12667.20, Jcr4S17040.20, Jcr4S00019.70, Jcr4S13149.20, Jcr4S00409.80, Jcr4S12511.10, Jcr4S11401.20, Jcr4S16605.10, Jcr4S05128.10, Jcr4S16062.30, Jcr4S03235.50, Jcr4S10989.10, Jcr4S02510.30, Jcr4S13811.20, Jcr4S00241.40, Jcr4S10594.10, Jcr4S09496.50, Jcr4U33849.10, Jcr4U32609.10, Jcr4S03394.10, Jcr4U29121.10, Jcr4S01763.60, Jcr4S02291.40, Jcr4S02089.30, Jcr4S21168.10,
Jcr4S00329.100, Jcr4S27087.20, Jcr4S00022.140, Jcr4S16653.20, Jcr4S17036.10, Jcr4S00739.30, Jcr4S04000.30, Jcr4S15928.20, Jcr4S26796.30, Jcr4S03549.10, Jcr4S06245.10, Jcr4U29371.10, Jcr4S27083.10, Jcr4U29153.10, Jcr4U34521.10, Jcr4S01552.100, Jcr4S15863.10, Jcr4S04722.30, Jcr4S13891.10, Jcr4S06639.30, Jcr4U32850.10, Jcr4S00158.80, Jcr4S25753.10, Jcr4S00715.60, Jcr4U29167.10,
Jcr4S04258.20, Jcr4S01254.50, Jcr4S00030.190, Jcr4S11440.10, Jcr4S01391.10, Jcr4U33379.10, Jcr4S00055.30, Jcr4S08185.20, Jcr4S00226.140, Jcr4S16836.10, Jcr4U31905.10, Jcr4S15943.30, Jcr4S03467.40, Jcr4S25476.40, Jcr4S13063.20, Jcr4S15883.40, Jcr4S04674.40, Jcr4S00299.90, Jcr4S12864.20, Jcr4S16556.10, Jcr4S01514.50, Jcr4S02522.10, Jcr4S24935.10, Jcr4U34994.10, Jcr4S08331.20,
Jcr4S01485.10, Jcr4S01251.80, Jcr4S15989.10, Jcr4S06315.40, Jcr4S02719.30, Jcr4S10529.40, Jcr4S16247.20, Jcr4S00907.20, Jcr4S26855.20, Jcr4S00194.10, Jcr4S12539.10, Jcr4S16731.10, Jcr4U36319.10, Jcr4S00004.140, Jcr4S15458.10, Jcr4S13810.20, Jcr4S26364.10, Jcr4S16219.20, Jcr4S09290.10, Jcr4S01230.40, Jcr4S18722.10, Jcr4U28892.20, Jcr4S01715.10, Jcr4S13189.40, Jcr4S26904.10,
Jcr4S21299.10, Jcr4S03363.20, Jcr4S14310.20, Jcr4S03628.10, Jcr4S03398.40, Jcr4S04113.10, Jcr4S00474.30, Jcr4S06403.10, Jcr4S02940.70, Jcr4S21592.10, Jcr4S19961.10, Jcr4S06554.20, Jcr4S14705.10, Jcr4S12982.10, Jcr4S27179.20, Jcr4S11461.10, Jcr4U29350.10, Jcr4S25527.10, Jcr4S00008.420, Jcr4S07480.20, Jcr4S20372.30, Jcr4S08969.20, Jcr4S25172.10, Jcr4S09705.30, Jcr4S02275.60,
Jcr4S07974.20, Jcr4S16522.10, Jcr4S04088.20, Jcr4S09864.10, Jcr4S05943.60, Jcr4S09267.10, Jcr4S00003.80, Jcr4S12597.10, Jcr4S00502.100, Jcr4U29187.20, Jcr4S04353.20, Jcr4S03941.20, Jcr4U28917.30, Jcr4S16375.10, Jcr4S04757.10, Jcr4S01676.50, Jcr4S26697.20, Jcr4S01394.40, Jcr4S03043.30, Jcr4S15065.10, Jcr4U28938.10, Jcr4S00216.10, Jcr4S03823.90, Jcr4S12360.20, Jcr4S19683.10,
Jcr4U33767.10, Jcr4S09802.20, Jcr4S00262.90, Jcr4S05032.10, Jcr4S21567.30, Jcr4S08281.10, Jcr4S05961.50, Jcr4S05283.30, Jcr4S04787.10, Jcr4U31180.20, Jcr4S13394.20, Jcr4S00418.50, Jcr4S09086.20, Jcr4S07682.50, Jcr4S28561.20, Jcr4S00117.190, Jcr4S05255.10, Jcr4S20775.10, Jcr4S11447.30, Jcr4S13850.30, Jcr4S08930.10, Jcr4S01894.30, Jcr4S17021.10, Jcr4S00402.20, Jcr4S05471.20,
Jcr4S16097.40, Jcr4S00667.50, Jcr4S00409.60, Jcr4S26810.40, Jcr4S02083.20, Jcr4U34590.10, Jcr4S19630.10, Jcr4S04193.10, Jcr4S00508.90, Jcr4U31024.10, Jcr4S03638.50, Jcr4S00570.90, Jcr4S04255.30, Jcr4U34546.10, Jcr4S01709.30, Jcr4S27331.10, Jcr4S25791.20, Jcr4S16086.40, Jcr4S18863.10, Jcr4U33836.10, Jcr4U30494.20, Jcr4U33491.10, Jcr4S01782.50, Jcr4S00006.90, Jcr4S27247.10,
Jcr4S03557.50, Jcr4S07267.40, Jcr4S00434.30, Jcr4S07618.10, Jcr4S11738.20, Jcr4S05420.10, Jcr4S26693.10
